# Ectothiorhodospira shaposhnikovii PHS-Q

Carbohydrate-active enzymes of this genome, by CAZy family (locus or protein name [GenBank protein]).
Taxonomy ID: 1054
Lineage: cellular organisms; Bacteria; Pseudomonadati; Pseudomonadota; Gammaproteobacteria; Chromatiales; Ectothiorhodospiraceae; Ectothiorhodospira
Glycoside Hydrolases (GH) in 14 proteins; GlycosylTransferases (GT) in 48 proteins; Carbohydrate Esterases (CE) in 1 proteins; Carbohydrate-Binding Modules (CBM) in 7 proteins

GH3 (1): ACLF6L_06010 (NagZ) [XNN53017.1]
GH23 (3): ACLF6L_02535 [XNN52368.1]; ACLF6L_04375 (MltF) [XNN52712.1]; ACLF6L_13620 [XNN51510.1]
GH23+CBM50+CBM50+CBM50 (1): ACLF6L_11300 [XNN51094.1]
GH57 (1): ACLF6L_05605 [XNN52939.1]
GH73 (1): ACLF6L_04760 (FlgJ) [XNN52779.1]
GH77 (1): ACLF6L_05610 (MalQ) [XNN52940.1]
GH100 (1): ACLF6L_13230 [XNN51435.1]
GH103 (1): ACLF6L_11990 (MltB) [XNN51215.1]
GT2 (6): ACLF6L_05225 [XNN52867.1]; ACLF6L_14330 (fragment) [XNN53459.1]; ACLF6L_13040 [XNN51402.1]; ACLF6L_13035 [XNN51401.1]; ACLF6L_08215 [XNN50512.1]; ACLF6L_02800 [XNN52418.1]
GT4 (20): ACLF6L_08250 [XNN50519.1]; ACLF6L_13075 [XNN51408.1]; ACLF6L_06720 (fragment) [XNN53153.1]; ACLF6L_02780 [XNN52414.1]; ACLF6L_02790 [XNN52416.1]; ACLF6L_02795 [XNN52417.1]; ACLF6L_13225 [XNN51434.1]; ACLF6L_13045 [XNN51403.1]; ACLF6L_08235 [XNN50516.1]; ACLF6L_02810 (fragment) [XNN52420.1]; ACLF6L_13005 [XNN51395.1]; ACLF6L_13140 [XNN51419.1]; ACLF6L_00490 [XNN52002.1]; ACLF6L_08240 [XNN50517.1]; ACLF6L_07900 [XNN50455.1]; ACLF6L_08260 (fragment) [XNN50521.1]; ACLF6L_08200 (fragment) [XNN50509.1]; ACLF6L_13085 [XNN51410.1]; ACLF6L_02820 [XNN52422.1]; ACLF6L_12070 [XNN51231.1]
GT4+GT4+GT4 (1): ACLF6L_09185 [XNN50696.1]
GT5 (1): ACLF6L_04040 (GlgA) [XNN52651.1]
GT9 (1): ACLF6L_02815 [XNN52421.1]
GT19 (1): ACLF6L_06475 (LpxB) [XNN53402.1]
GT28 (1): ACLF6L_03115 (MurG) [XNN52477.1]
GT30 (1): ACLF6L_02840 (WaaA) [XNN52426.1]
GT35 (1): ACLF6L_12305 [XNN51273.1]
GT51 (3): ACLF6L_10850 (MrcB) [XNN51009.1]; ACLF6L_02405 [XNN52344.1]; ACLF6L_01365 (MtgA) [XNN52160.1]
GT84+GH189+GH94 (1): ACLF6L_11785 [XNN53438.1]
GT107+GT107 (1): ACLF6L_09015 (fragment) [XNN50663.1]
GT119 (2): ACLF6L_11995 (RodA) [XNN51216.1]; ACLF6L_03110 (FtsW) [XNN52476.1]
GTnc (6): ACLF6L_09240 (fragment) [XNN50707.1]; ACLF6L_07250 (PseG) [XNN53251.1]; ACLF6L_09230 [XNN50705.1]; ACLF6L_13050 [XNN51404.1]; ACLF6L_13000 [XNN51394.1]; ACLF6L_13150 [XNN51421.1]
GTnc+GT2 (1): ACLF6L_09100 [XNN50680.1]
CE11 (1): ACLF6L_03150 (LpxC) [XNN52484.1]
CBM48+GH13 (2): ACLF6L_05595 (GlgB) [XNN52937.1]; ACLF6L_02600 (GlgX) [XNN52380.1]
CBM50 (4): ACLF6L_15140 [XNN51796.1]; ACLF6L_07770 [XNN53351.1]; ACLF6L_04075 [XNN52658.1]; ACLF6L_12460 [XNN51302.1]